MapMan bin: Coenzyme metabolism > molybdenum cofactor biosynthesis > precursor Z biosynthesis
Species: Quercus lobata
Database: MapMan bin assignment (PLAZA 5.0)
Identifier: 7.1.1
Parent bin: Coenzyme metabolism > molybdenum cofactor biosynthesis
Child terms with annotated genes: Coenzyme metabolism > molybdenum cofactor biosynthesis > precursor Z biosynthesis > cyclic pyranopterin monophosphate synthase (CNX2) (1); Coenzyme metabolism > molybdenum cofactor biosynthesis > precursor Z biosynthesis > accessory protein (CNX3) (1)

Coenzyme metabolism > molybdenum cofactor biosynthesis > precursor Z biosynthesis > cyclic pyranopterin monophosphate synthase (CNX2) (1):
CNX2

Coenzyme metabolism > molybdenum cofactor biosynthesis > precursor Z biosynthesis > accessory protein (CNX3) (1):
- CNX3 (cofactor of nitrate reductase and xanthine dehydrogenase 3)
